Glycerophospholipid metabolism - Asparagus officinalis (garden asparagus)
KEGG pathway aof00564
Organism: Asparagus officinalis (garden asparagus) (Eukaryotes > Plants > Monocots > Asparagus family)
Projected from a reference pathway through KEGG orthologs, so not all of it need apply to this organism.
Class: Metabolism > Lipid metabolism

## Phosphatidylethanolamine (PE) biosynthesis, ethanolamine => PE (module M00092, complete in this genome)
Step 1: Ethanolamine => Ethanolamine phosphate. ATP + Ethanolamine <=> ADP + Ethanolamine phosphate (R01468, EC 2.7.1.82). Catalysed by ethanolamine kinase: 109820653; choline/ethanolamine kinase: 109820842, 109845374.
Step 2: Ethanolamine phosphate => CDP-ethanolamine. CTP + Ethanolamine phosphate <=> Diphosphate + CDP-ethanolamine (R02038, EC 2.7.7.14). Catalysed by ethanolamine-phosphate cytidylyltransferase: 109820060, 109831541, 109841416.
Step 3: CDP-ethanolamine => Phosphatidylethanolamine. CDP-ethanolamine + 1,2-Diacyl-sn-glycerol <=> CMP + Phosphatidylethanolamine (R02057, EC 2.7.8.1). Catalysed by ethanolaminephosphotransferase: 109831674, 109837807.

## Phosphatidylcholine (PC) biosynthesis, choline => PC (module M00090, partly present)
Step 1: Choline => Choline phosphate. ATP + Choline <=> ADP + Choline phosphate (R01021, EC 2.7.1.32). Catalysed by choline/ethanolamine kinase: 109820842, 109845374.
Step 2: Choline phosphate => CDP-choline. CTP + Choline phosphate <=> Diphosphate + CDP-choline (R01890, EC 2.7.7.15). Catalysed by choline-phosphate cytidylyltransferase: 109819974, 109825173, 109825392, 109830946, 109838363, 109845051.
Step 3: CDP-choline => Phosphatidylcholine. Reaction R01321. No gene is listed for this step.

## Phosphatidylethanolamine (PE) biosynthesis, PA => PS => PE (module M00093, partly present)
Step 1: Phosphatidate => CDP-diacylglycerol. CTP + Phosphatidate <=> Diphosphate + CDP-diacylglycerol (R01799, EC 2.7.7.41). Catalysed by phosphatidate cytidylyltransferase: 109821596, 109822447, 109830219.
Step 2: CDP-diacylglycerol => Phosphatidylserine. Reaction R01800. No gene is listed for this step.
Step 3: Phosphatidylserine => Phosphatidylethanolamine. Phosphatidylserine <=> Phosphatidylethanolamine + CO2 (R02055, EC 4.1.1.65). Catalysed by phosphatidylserine decarboxylase: 109823891, 109839494.

## Further reactions
- Phosphatidyl-N-methylethanolamine => Phosphatidyl-N-dimethylethanolamine. S-Adenosyl-L-methionine + Phosphatidyl-N-methylethanolamine <=> S-Adenosyl-L-homocysteine + Phosphatidyl-N-dimethylethanolamine (R03424, EC 2.1.1.71). Catalysed by phosphatidyl-N-methylethanolamine N-methyltransferase: 109843522.
- Phosphatidyl-N-dimethylethanolamine => Phosphatidylcholine. S-Adenosyl-L-methionine + Phosphatidyl-N-dimethylethanolamine <=> S-Adenosyl-L-homocysteine + Phosphatidylcholine (R01320, EC 2.1.1.71). Catalysed by phosphatidyl-N-methylethanolamine N-methyltransferase: 109843522.
- Phosphatidylcholine => Phosphatidate. Phosphatidylcholine + H2O <=> Phosphatidate + Choline (R01310, EC 3.1.4.4). Catalysed by phospholipase D1/2: 109820414, 109825061, 109828855, 109831187, 109839209, 109843091, 109843981, 109845257, 109847474, 109848755, 109848830; phospholipase D3/4: 109841250.
- Phosphatidate => 1,2-Diacyl-sn-glycerol. Phosphatidate + H2O <=> 1,2-Diacyl-sn-glycerol + Orthophosphate (R02239, EC 3.1.3.4). Catalysed by phosphatidate phosphatase LPIN: 109825347, 109827398, 109848961, 109850247; diacylglycerol diphosphate phosphatase / phosphatidate phosphatase: 109829265, 109829266, 109829271, 109829272, 109829275, 109829825, 109830060.
- 1,2-Diacyl-sn-glycerol => Phosphatidate. ATP + 1,2-Diacyl-sn-glycerol <=> ADP + Phosphatidate (R02240, EC 2.7.1.107). Catalysed by diacylglycerol kinase (ATP): 109828984, 109830169, 109834111, 109834469, 109840488, 109844430, 109846273, 109849197.
- Phosphatidylcholine => Choline phosphate + 1,2-Diacyl-sn-glycerol. Phosphatidylcholine + H2O <=> 1,2-Diacyl-sn-glycerol + Choline phosphate (R01312, EC 3.1.4.3). Catalysed by phospholipase C: 109822176, 109825728, 109829525, 109830597, 109849391.
- Phosphatidylcholine => 1-Acyl-sn-glycero-3-phosphocholine. Phosphatidylcholine + H2O <=> 1-Acyl-sn-glycero-3-phosphocholine + Fatty acid (R01315, EC 3.1.1.4). Catalysed by secretory phospholipase A2: 109827356, 109850284; TAG lipase / steryl ester hydrolase / phospholipase A2 / LPA acyltransferase: 109831634, 109843607.
- 1-Acyl-sn-glycero-3-phosphocholine => Phosphatidylcholine. Acyl-CoA + 1-Acyl-sn-glycero-3-phosphocholine <=> CoA + Phosphatidylcholine (R01318, EC 2.3.1.23). Catalysed by lysophosphatidylcholine acyltransferase / lyso-PAF acetyltransferase: 109821470; lysophospholipid acyltransferase: 109819611, 109834834.
- Phosphatidylcholine => 2-Acyl-sn-glycero-3-phosphocholine. Phosphatidylcholine + H2O <=> 2-Acyl-sn-glycero-3-phosphocholine + Fatty acid (R01316, EC 3.1.1.32). Catalysed by phospholipase A1: 109820732; phospholipase A1: 109833395, 109837586.
- sn-Glycero-3-phosphocholine => sn-Glycerol 3-phosphate + Choline. sn-Glycero-3-phosphocholine + H2O <=> Choline + sn-Glycerol 3-phosphate (R01030, EC 3.1.4.46). Catalysed by glycerophosphoryl diester phosphodiesterase: 109834080, 109835362; glycerophosphodiester phosphodiesterase: 109823877, 109830619, 109837344, 109838602, 109850481.
- sn-Glycerol 3-phosphate <=> Glycerone phosphate. sn-Glycerol 3-phosphate + NAD+ <=> Glycerone phosphate + NADH + H+ (R00842, EC 1.1.1.8). Catalysed by glycerol-3-phosphate dehydrogenase (NAD+): 109821786, 109823885, 109829446, 109830058, 109831669, 109849393.
- 1-Acyl-sn-glycerol 3-phosphate => Phosphatidate. Phosphatidate + CoA <=> 1-Acyl-sn-glycerol 3-phosphate + Acyl-CoA (R02241, EC 2.3.1.51). Catalysed by 1-acyl-sn-glycerol-3-phosphate acyltransferase: 109825730; lysocardiolipin and lysophospholipid acyltransferase: 109849276; lysophospholipid acyltransferase: 109819611, 109834834; lysophosphatidic acid acyltransferase / lysophosphatidylinositol acyltransferase: 109821031, 109843749; TAG lipase / steryl ester hydrolase / phospholipase A2 / LPA acyltransferase: 109831634, 109843607.
- sn-Glycerol 3-phosphate <=> Glycerone phosphate. sn-Glycerol 3-phosphate + FAD <=> Glycerone phosphate + FADH2 (R00848, EC 1.1.5.3). Catalysed by glycerol-3-phosphate dehydrogenase: 109837183.
- sn-Glycerol 3-phosphate => 1-Acyl-sn-glycerol 3-phosphate. sn-Glycerol 3-phosphate + Acyl-CoA <=> 1-Acyl-sn-glycerol 3-phosphate + CoA (R00851, EC 2.3.1.15). Catalysed by glycerol-3-phosphate O-acyltransferase: 109825388; glycerol-3-phosphate O-acyltransferase 3/4: 109833293, 109844329; glycerol-3-phosphate acyltransferase: 109827830, 109829184, 109829567, 109829783, 109831146, 109840077, 109842757, 109846981, 109849717.
- CDP-glycerol => sn-Glycerol 3-phosphate. CDP-glycerol + H2O <=> CMP + sn-Glycerol 3-phosphate (R00855, EC 3.6.1.16). Catalysed by manganese-dependent ADP-ribose/CDP-alcohol diphosphatase: 109830064, 109843108.
- Acyl-CoA + sn-Glycerol 3-phosphate => 2-Acyl-sn-glycerol 3-phosphate. sn-Glycerol 3-phosphate + Acyl-CoA <=> 2-Acyl-sn-glycerol 3-phosphate + CoA (R06872, EC 2.3.1.198). Catalysed by glycerol-3-phosphate acyltransferase: 109827830, 109829184, 109829567, 109829783, 109831146, 109840077, 109842757, 109846981, 109849717.
- Phosphatidylserine => 2-Acyl-sn-glycero-3-phosphoserine. Phosphatidylserine + H2O <=> 2-Acyl-sn-glycero-3-phosphoserine + Fatty acid (R04034, EC 3.1.1.32). Catalysed by phospholipase A1: 109820732; phospholipase A1: 109833395, 109837586.
- 2-Acyl-sn-glycero-3-phosphocholine => sn-Glycero-3-phosphocholine. 2-Acyl-sn-glycero-3-phosphocholine + H2O <=> sn-Glycero-3-phosphocholine + Fatty acid (R02747, EC 3.1.1.5). Catalysed by lysophospholipase II: 109819946, 109828761.
- Phosphatidylethanolamine => Phosphatidate. Phosphatidylethanolamine + H2O <=> Ethanolamine + Phosphatidate (R02051, EC 3.1.4.4). Catalysed by phospholipase D1/2: 109820414, 109825061, 109828855, 109831187, 109839209, 109843091, 109843981, 109845257, 109847474, 109848755, 109848830; phospholipase D3/4: 109841250.
- Phosphatidylethanolamine => Ethanolamine phosphate + 1,2-Diacyl-sn-glycerol. Phosphatidylethanolamine + H2O <=> 1,2-Diacyl-sn-glycerol + Ethanolamine phosphate (R02052, EC 3.1.4.3). Catalysed by phospholipase C: 109822176, 109825728, 109829525, 109830597, 109849391.
- Ethanolamine phosphate => N-Methylethanolamine phosphate. S-Adenosyl-L-methionine + Ethanolamine phosphate <=> S-Adenosyl-L-homocysteine + N-Methylethanolamine phosphate (R02037, EC 2.1.1.103). Catalysed by phosphoethanolamine N-methyltransferase: 109840721, 109847594.
- N-Methylethanolamine phosphate => Phosphodimethylethanolamine. S-Adenosyl-L-methionine + N-Methylethanolamine phosphate <=> S-Adenosyl-L-homocysteine + Phosphodimethylethanolamine (R06868, EC 2.1.1.103). Catalysed by phosphoethanolamine N-methyltransferase: 109840721, 109847594.
- Phosphodimethylethanolamine => Choline phosphate. S-Adenosyl-L-methionine + Phosphodimethylethanolamine <=> S-Adenosyl-L-homocysteine + Choline phosphate (R06869, EC 2.1.1.103). Catalysed by phosphoethanolamine N-methyltransferase: 109840721, 109847594.
- Phosphatidylethanolamine => 1-Acyl-sn-glycero-3-phosphoethanolamine. Phosphatidylethanolamine + H2O <=> 1-Acyl-sn-glycero-3-phosphoethanolamine + Fatty acid (R02053, EC 3.1.1.4). Catalysed by secretory phospholipase A2: 109827356, 109850284; TAG lipase / steryl ester hydrolase / phospholipase A2 / LPA acyltransferase: 109831634, 109843607.
- sn-Glycero-3-phosphoethanolamine => Ethanolamine + sn-Glycerol 3-phosphate. sn-Glycero-3-phosphoethanolamine + H2O <=> Ethanolamine + sn-Glycerol 3-phosphate (R01470, EC 3.1.4.46). Catalysed by glycerophosphoryl diester phosphodiesterase: 109834080, 109835362; glycerophosphodiester phosphodiesterase: 109823877, 109830619, 109837344, 109838602, 109850481.
- 1-Acyl-sn-glycero-3-phosphoethanolamine => Phosphatidylethanolamine. Phosphatidylethanolamine + CoA <=> 1-Acyl-sn-glycero-3-phosphoethanolamine + Acyl-CoA (R04480, EC 2.3.1.23). Catalysed by lysophospholipid acyltransferase: 109819611, 109834834.
- Phosphatidylethanolamine => 2-Acyl-sn-glycero-3-phosphoethanolamine. Phosphatidylethanolamine + H2O <=> 2-Acyl-sn-glycero-3-phosphoethanolamine + Fatty acid (R02054, EC 3.1.1.32). Catalysed by phospholipase A1: 109820732; phospholipase A1: 109833395, 109837586.
- 2-Acyl-sn-glycero-3-phosphoethanolamine => sn-Glycero-3-phosphoethanolamine. 2-Acyl-sn-glycero-3-phosphoethanolamine + H2O <=> Fatty acid + sn-Glycero-3-phosphoethanolamine (R03417, EC 3.1.1.5). Catalysed by lysophospholipase II: 109819946, 109828761.
- Phosphatidylethanolamine => Phosphatidylserine. Phosphatidylethanolamine + L-Serine <=> Phosphatidylserine + Ethanolamine (R07376, EC 2.7.8.29). Catalysed by phosphatidylserine synthase 2: 109829079.
- CDP-diacylglycerol => Phosphatidylglycerophosphate. CDP-diacylglycerol + sn-Glycerol 3-phosphate <=> CMP + Phosphatidylglycerophosphate (R01801, EC 2.7.8.5). Catalysed by CDP-diacylglycerol---glycerol-3-phosphate 3-phosphatidyltransferase: 109822513, 109828087, 109850876.
- Phosphatidylglycerophosphate => Phosphatidylglycerol. Phosphatidylglycerophosphate + H2O <=> Phosphatidylglycerol + Orthophosphate (R02029, EC 3.1.3.27). Catalysed by phosphatidylglycerophosphatase: 109828585, 109833456.
- Phosphatidylglycerol => 1,2-Diacyl-sn-glycerol + 1,2-Diacyl-sn-glycerol. Phosphatidylglycerol + H2O <=> 1,2-Diacyl-sn-glycerol + sn-Glycerol 3-phosphate (R02027, EC 3.1.4.3). Catalysed by phospholipase C: 109822176, 109825728, 109829525, 109830597, 109849391.
- CDP-diacylglycerol + Phosphatidylglycerol => Cardiolipin. Phosphatidylglycerol + CDP-diacylglycerol <=> Cardiolipin + CMP (R02030, EC 2.7.8.41). Catalysed by cardiolipin synthase (CMP-forming): 109850100.
- Monolysocardiolipin => Cardiolipin. Acyl-CoA + Monolysocardiolipin <=> CoA + Cardiolipin (R09037, EC 2.3.1.-). Catalysed by monolysocardiolipin acyltransferase: 109820370, 109827861, 109841008; lysocardiolipin and lysophospholipid acyltransferase: 109849276.
- CDP-diacylglycerol => 1-Phosphatidyl-D-myo-inositol. CDP-diacylglycerol + myo-Inositol <=> CMP + 1-Phosphatidyl-D-myo-inositol (R01802, EC 2.7.8.11). Catalysed by CDP-diacylglycerol--inositol 3-phosphatidyltransferase: 109819819, 109834305.
- 1-Acylglycerophosphoinositol => 1-Phosphatidyl-D-myo-inositol. Acyl-CoA + 1-Acylglycerophosphoinositol <=> CoA + 1-Phosphatidyl-D-myo-inositol (R09034, EC 2.3.1.-). Catalysed by lysocardiolipin and lysophospholipid acyltransferase: 109849276; lysophospholipid acyltransferase: 109819611, 109834834; lysophosphatidic acid acyltransferase / lysophosphatidylinositol acyltransferase: 109821031, 109843749.
- 1-Acyl-sn-glycero-3-phosphoserine => Phosphatidylserine. Acyl-CoA + 1-Acyl-sn-glycero-3-phosphoserine <=> CoA + Phosphatidylserine (R09035, EC 2.3.1.-). Catalysed by lysophospholipid acyltransferase: 109819611, 109834834.
- 1-Acyl-sn-glycero-3-phosphoglycerol => Phosphatidylglycerol. Acyl-CoA + 1-Acyl-sn-glycero-3-phosphoglycerol <=> CoA + Phosphatidylglycerol (R09036, EC 2.3.1.-). Catalysed by lysophosphatidylcholine acyltransferase / lyso-PAF acetyltransferase: 109821470; lysocardiolipin and lysophospholipid acyltransferase: 109849276; lysophospholipid acyltransferase: 109819611, 109834834.
- L-Serine => Ethanolamine. L-Serine <=> Ethanolamine + CO2 (R12757, EC 4.1.1.-). Catalysed by serine decarboxylase: 109824048.

## Compounds on the reference map, across all species
Acyl-CoA; L-Serine; Acetaldehyde; sn-Glycerol 3-phosphate; Glycerone phosphate; Choline; Phosphatidylcholine; Ethanolamine; CDP-diacylglycerol; CDP-choline; Phosphatidylglycerol; Ethanolamine phosphate; Phosphatidylethanolamine; Phosphatidate; CDP-glycerol; CDP-ethanolamine; Choline phosphate; sn-Glycerol 1-phosphate; 1,2-Diacyl-sn-glycerol; sn-Glycero-3-phosphocholine; 1-Acyl-sn-glycerol 3-phosphate; 1-Phosphatidyl-D-myo-inositol; N-Methylethanolamine phosphate; sn-Glycero-3-phosphoethanolamine; Phosphatidyl-N-methylethanolamine; Acetylcholine; Phosphatidylserine; Acylglycerone phosphate; 1-Acylglycerophosphoinositol; L-Serine-phosphoethanolamine; Phosphatidylglycerophosphate; 2-Acyl-sn-glycerol 3-phosphate; 1-Acyl-sn-glycero-3-phosphocholine; 2-Acyl-sn-glycero-3-phosphocholine; Phosphatidyl-N-dimethylethanolamine; 1-Acyl-sn-glycero-3-phosphoethanolamine; 3-(O-Geranylgeranyl)-sn-glycerol 1-phosphate; 2,3-Bis-(O-geranylgeranyl)-sn-glycerol 1-phosphate; 2-Acyl-sn-glycero-3-phosphoethanolamine; 2-Acyl-sn-glycero-3-phosphoserine; Aminoacyl-phosphatidylglycerol; Cardiolipin; Triethanolamine; Diethanolamine; Phosphodimethylethanolamine; CDP-2,3-bis-(O-geranylgeranyl)-sn-glycerol; 1-Acyl-sn-glycero-3-phosphoserine; 1-Acyl-sn-glycero-3-phosphoglycerol; Monolysocardiolipin; Diacylglycerylhomoserine; Diacylglyceryl-N,N,N-trimethylhomoserine; 2,3-Bis-(O-geranylgeranyl)-sn-glycero-1-phospho-L-serine; 2,3-Bis-(O-phytanyl)-sn-glycerol 1-phosphate; Heptaprenylglyceryl phosphate; Heptaprenylglycerol; Diacetylheptaprenylglycerol

## Modules complete in this genome
- Phosphatidylethanolamine (PE) biosynthesis, ethanolamine => PE (M00092)

## Related pathways
- Glycolysis / Gluconeogenesis; Glycine, serine and threonine metabolism; Glycerolipid metabolism; Inositol phosphate metabolism; Glycosylphosphatidylinositol (GPI)-anchor biosynthesis; Ether lipid metabolism; Pyruvate metabolism
